Heme O biosynthesis in Candidatus Regiella insecticola LSR1

Class: Porphyrin-containing compound metabolism. Proteins placed by automatic annotation (unreviewed entries).

Sub-pathway: heme O from protoheme
Step 1 of 1: heme o synthase (EC 2.5.1.141). Genes: cyoE (REG_1522, E0WTZ2)
  heme b + (2E,6E)-farnesyl diphosphate + H2O = Fe(II)-heme o + diphosphate [RHEA:28070]
